L-proline biosynthesis in Pycnococcus provasolii

Class: Amino-acid biosynthesis. Proteins placed by automatic annotation (unreviewed entries).

Sub-pathway: L-glutamate 5-semialdehyde from L-glutamate
Step 2 of 2: glutamate-5-semialdehyde dehydrogenase (EC 1.2.1.41). Genes: PPROV_001130100 (A0A830I0I8)
  L-glutamate 5-semialdehyde + phosphate + NADP(+) = L-glutamyl 5-phosphate + NADPH + H(+) [RHEA:19541]

Sub-pathway: L-proline from L-glutamate 5-semialdehyde
Step 1 of 1: pyrroline-5-carboxylate reductase (EC 1.5.1.2). Genes: PPROV_000029500 (A0A830H7M0)
  L-proline + NADP(+) = (S)-1-pyrroline-5-carboxylate + NADPH + 2 H(+) [RHEA:14109]
  L-proline + NAD(+) = (S)-1-pyrroline-5-carboxylate + NADH + 2 H(+) [RHEA:14105]

Not placed at a step:
Other members. Genes: PPROV_000630900 (A0A830HRH2)
